EMBL GEMs Maritimibacter alkaliphilus HTCC2654: Purine and Pyrimidine Biosynthesis
Organism: Maritimibacter alkaliphilus HTCC2654
21 reactions and 20 genes.
The model file names no subsystems; reactions are grouped by the subsystem or pathway that their identifiers have in BiGG, VMH, KEGG or MetaCyc, so a group may be only a fragment of its pathway.

reaction | equation | compartment | EC | gene rule | PMID
Adenylosuccinate synthase | L-Aspartate + GTP + IMP => N6-(1,2-Dicarboxyethyl)-AMP + GDP + 2 H+ + Phosphate | cytosol | 6.3.4.4 | WP_008329619.1 | -
Adenylsuccinate lyase | N6-(1,2-Dicarboxyethyl)-AMP <=> AMP + Fumarate | cytosol | 4.3.2.2 | WP_008329313.1 | -
Adenylosuccinate lyase | (S)-2-[5-Amino-1-(5-phospho-D-ribosyl)imidazole-4-carboxamido]succinate <=> 5-Amino-1-(5-Phospho-D-ribosyl)imidazole-4-carboxamide + Fumarate | cytosol | 4.3.2.2 | WP_008329313.1 | -
Phosphoribosylaminoimidazolecarboxamide formyltransferase | 10-Formyltetrahydrofolate + 5-Amino-1-(5-Phospho-D-ribosyl)imidazole-4-carboxamide <=> 5-Formamido-1-(5-phospho-D-ribosyl)imidazole-4-carboxamide + 5,6,7,8-Tetrahydrofolate | cytosol | 2.1.2.3 | WP_008331951.1 | -
IMP cyclohydrolase | H2O + IMP <=> 5-Formamido-1-(5-phospho-D-ribosyl)imidazole-4-carboxamide | cytosol | 3.5.4.10 | WP_008331951.1 | -
Phosphoribosylglycinamide formyltransferase | 10-Formyltetrahydrofolate + N1-(5-Phospho-D-ribosyl)glycinamide <=> N2-Formyl-N1-(5-phospho-D-ribosyl)glycinamide + H+ + 5,6,7,8-Tetrahydrofolate | cytosol | 2.1.2.2 | WP_008328203.1 | -
Phosphoribosylformylglycinamidine synthase | ATP + N2-Formyl-N1-(5-phospho-D-ribosyl)glycinamide + L-Glutamine + H2O => ADP + 2-(Formamido)-N1-(5-phospho-D-ribosyl)acetamidine + L-Glutamate + H+ + Phosphate | cytosol | 6.3.5.3 | WP_008328403.1 | -
Phosphoribosylaminoimidazole synthase | ATP + 2-(Formamido)-N1-(5-phospho-D-ribosyl)acetamidine => ADP + 5-amino-1-(5-phospho-D-ribosyl)imidazole + 2 H+ + Phosphate | cytosol | 6.3.3.1 | WP_008328200.1 | -
Aspartate carbamoyltransferase | L-Aspartate + Carbamoyl phosphate => N-Carbamoyl-L-aspartate + H+ + Phosphate | cytosol | 2.1.3.2 | WP_008333957.1 | -
Dihydroorotase | (S)-Dihydroorotate + H2O <=> N-Carbamoyl-L-aspartate + H+ | cytosol | 3.5.2.3 | WP_008329302.1 or WP_008333962.1 | -
CTP synthase (glutamine) | ATP + L-Glutamine + H2O + UTP => ADP + CTP + L-Glutamate + 2 H+ + Phosphate | cytosol | 6.3.4.2 | WP_008329614.1 | -
Dihydoorotic acid dehydrogenase  irreversible | (S)-Dihydroorotate + O2 => Hydrogen peroxide + Orotate | cytosol | 1.3.99.11 | - | -
Orotate phosphoribosyltransferase | Orotidine 5'-phosphate + Diphosphate <=> Orotate + 5-Phospho-alpha-D-ribose 1-diphosphate | cytosol | 2.4.2.10 | WP_008329303.1 | -
Glutamine phosphoribosyldiphosphate amidotransferase | L-Glutamine + H2O + 5-Phospho-alpha-D-ribose 1-diphosphate => L-Glutamate + Diphosphate + 5-Phospho-beta-D-ribosylamine | cytosol | 2.4.2.14 | WP_008328332.1 | -
Phosphoribosylglycinamide synthase | ATP + Glycine + 5-Phospho-beta-D-ribosylamine <=> ADP + N1-(5-Phospho-D-ribosyl)glycinamide + H+ + Phosphate | cytosol | 6.3.4.13 | WP_008328200.1 or WP_008330404.1 | -
IMP dehydrogenase | H2O + IMP + NAD+ => H+ + NADH + Xanthosine 5'-phosphate | cytosol | 1.1.1.205 | WP_008328885.1 | -
GMP synthase | ATP + Ammonium + Xanthosine 5'-phosphate => AMP + GMP + 2 H+ + Diphosphate | cytosol | 6.3.5.2 | WP_008328519.1 or WP_008329628.1 | -
Guanylate kinase  GMPdATP | DATP + GMP <=> DADP + GDP | cytosol | 2.7.4.8 | WP_008328999.1 | -
GMP synthase | ATP + L-Glutamine + H2O + Xanthosine 5'-phosphate => AMP + L-Glutamate + GMP + 2 H+ + Diphosphate | cytosol | 6.3.5.2 | WP_008328519.1 or WP_008328787.1 or WP_008329628.1 | -
Orotidine-5'-phosphate decarboxylase | H+ + Orotidine 5'-phosphate => CO2 + UMP | cytosol | 4.1.1.23 | WP_008333303.1 | -
Phosphoribosylaminoimidazolesuccinocarboxamide synthase | 5-amino-1-(5-phospho-D-ribosyl)imidazole-4-carboxylate + L-Aspartate + ATP => (S)-2-[5-Amino-1-(5-phospho-D-ribosyl)imidazole-4-carboxamido]succinate + ADP + H+ + Phosphate | cytosol | 6.3.2.6 | WP_008328224.1 | -

Genes: WP_008329313.1, WP_008329619.1, WP_008331951.1, WP_008333957.1, WP_008329614.1, WP_008329302.1, WP_008333962.1, WP_008328203.1, WP_008328999.1, WP_008328332.1, WP_008328519.1, WP_008329628.1, WP_008328787.1, WP_008328885.1, WP_008333303.1, WP_008329303.1, WP_008328200.1, WP_008330404.1, WP_008328224.1, WP_008328403.1